MapMan bin: Protein modification > targeting peptide maturation > plastid > stromal processing peptidase (SPP)
Species: Populus trichocarpa
Database: MapMan bin assignment (PLAZA 5.0)
Identifier: 18.11.3.5
Parent bin: Protein modification > targeting peptide maturation > plastid

Genes assigned to this bin (2):
- LOC7462034 (stromal processing peptidase, chloroplastic-like)
- LOC7488593 (stromal processing peptidase, chloroplastic)
